RNA degradation - Oceanobacillus iheyensis
KEGG pathway oih03018
Organism: Oceanobacillus iheyensis (Prokaryotes > Bacteria > Bacilli > Oceanobacillus)
Genes are placed on KEGG's reference pathway by orthology. The organism may not use every step.
Class: Genetic Information Processing > Folding, sorting and degradation

Genes:
  eno (OB2434): enolase (2-phosphoglycerate dehydratase) [K01689; EC 4.2.1.11]
  pnpA (OB1604): polyribonucleotide nucleotidyltransferase alpha chain [K00962; EC 2.7.7.8]
  OB2428: ribonulease R [K12573; EC 3.1.13.1]
  OB0609: ATP-dependent RNA helicase [K05592; EC 5.6.2.7]
  OB3041: ATP-dependent DNA helicase [K03654; EC 5.6.2.4]
  recQ (OB1814): ATP-dependent DNA helicase (recombination protein S) [K03654; EC 5.6.2.4]
  rho (OB3001): transcriptional termination factor rho [K03628]
  OB1625: hypothetical conserved protein [K18682; EC 3.1.-.-]
  OB1408: hypothetical conserved protein [K12574; EC 3.1.-.-]
  pfk (OB2172): 6-phosphofructokinase [K00850; EC 2.7.1.11]
  dnaK (OB1968): class I heat shock protein 70 (DnaK protein, chaperonin) [K04043]
  groEL (OB0656): class I heat shock protein (chaperonin) [K04077; EC 5.6.1.7]
  OB1635: host factor-1 protein [K03666]
